Organism: Chromobacterium violaceum. Proteins placed by automatic annotation (unreviewed entries).

Member: enoyl-[acyl-carrier-protein] reductase (NADH) (EC 1.3.1.9). Genes: CBW21_15790 (A0A202B6U3), CBW21_07120 (A0A202BCA6)
  a 2,3-saturated acyl-[ACP] + NAD(+) = a (2E)-enoyl-[ACP] + NADH + H(+) [RHEA:10240]
Member: beta-ketoacyl-[acyl-carrier-protein] synthase III (EC 2.3.1.180). Genes: fabH (CBW21_20660, A0A202B319)
  malonyl-[ACP] + acetyl-CoA + H(+) = 3-oxobutanoyl-[ACP] + CO2 + CoA [RHEA:12080]
Member: 3-oxoacyl-[acyl-carrier-protein] reductase (EC 1.1.1.100). Genes: fabG (CBW21_20650, A0A202B382)
  a (3R)-hydroxyacyl-[ACP] + NADP(+) = a 3-oxoacyl-[ACP] + NADPH + H(+) [RHEA:17397]
Member: beta-ketoacyl-[acyl-carrier-protein] synthase I (EC 2.3.1.41); beta-ketoacyl-[acyl-carrier-protein] synthase II (EC 2.3.1.179). Genes: CBW21_20640 (A0A1R0MZ23)
  a fatty acyl-[ACP] + malonyl-[ACP] + H(+) = a 3-oxoacyl-[ACP] + holo-[ACP] + CO2 [RHEA:22836]
  (9Z)-hexadecenoyl-[ACP] + malonyl-[ACP] + H(+) = 3-oxo-(11Z)-octadecenoyl-[ACP] + holo-[ACP] + CO2 [RHEA:55040]
Other members. Genes: CBW21_09005 (A0A1R0MBL0), acpP (CBW21_20645, A0A1R0MZ51), acpP (CBW21_14795, A0A202B792)

Pathway: fatty acid biosynthesis (lipid metabolism) in Chromobacterium violaceum.
